A KEGG organism pathway
Organism: Tessaracoccus aquimaris (Prokaryotes > Bacteria > Actinomycetota > Tessaracoccus)
The steps and any description are KEGG's general ones. This genome's genes are matched to them by orthology.

Reactions
Acetyl-CoA => Malonyl-CoA. ATP + Acetyl-CoA + HCO3- <=> ADP + Orthophosphate + Malonyl-CoA (R00742, EC 6.4.1.2). Catalysed by acetyl-CoA/propionyl-CoA/long-chain acyl-CoA carboxylase, biotin carboxylase, biotin carboxyl carrier protein: BW730_09505.
Malonyl-CoA + Acyl-carrier protein => Malonyl-[acyl-carrier protein]. Malonyl-CoA + Acyl-carrier protein <=> CoA + Malonyl-[acyl-carrier protein] (R01626, EC 2.3.1.39). Catalysed by [acyl-carrier-protein] S-malonyltransferase: BW730_04750.
Long-chain trans-2-enoyl-[acyl-carrier protein] => Long-chain acyl-[acyl-carrier protein]. Long-chain acyl-[acyl-carrier protein] + NAD+ <=> Long-chain trans-2-enoyl-[acyl-carrier protein] + NADH + H+ (R13261, EC 1.3.1.118). Catalysed by meromycolic acid enoyl-[acyl-carrier protein] reductase: BW730_03545.
Very-long-chain trans-2-enoyl-[acyl-carrier protein] => Very-long-chain acyl-[acyl-carrier protein]. Very-long-chain acyl-[acyl-carrier protein] + NAD+ <=> Very-long-chain trans-2-enoyl-[acyl-carrier protein] + NADH + H+ (R13265, EC 1.3.1.118). Catalysed by meromycolic acid enoyl-[acyl-carrier protein] reductase: BW730_03545.
Ultra-long-chain mono-unsaturated trans-2-enoyl-[acyl-carrier protein] => Ultra-long-chain mono-unsaturated acyl-[acyl-carrier protein]. Ultra-long-chain mono-unsaturated acyl-[acyl-carrier protein] + NAD+ <=> Ultra-long-chain mono-unsaturated trans-2-enoyl-[acyl-carrier protein] + NADH + H+ (R13269, EC 1.3.1.118). Catalysed by meromycolic acid enoyl-[acyl-carrier protein] reductase: BW730_03545.
Ultra-long-chain di-unsaturated trans-2-enoyl-[acyl-carrier protein] => Ultra-long-chain di-unsaturated acyl-[acyl-carrier protein]. Ultra-long-chain di-unsaturated acyl-[acyl-carrier protein] + NAD+ <=> Ultra-long-chain di-unsaturated trans-2-enoyl-[acyl-carrier protein] + NADH + H+ (R13273, EC 1.3.1.118). Catalysed by meromycolic acid enoyl-[acyl-carrier protein] reductase: BW730_03545.
Very-long-chain acyl-CoA => Very-long-chain alpha-carboxyacyl-CoA. ATP + Very-long-chain acyl-CoA + HCO3- <=> ADP + Orthophosphate + Very-long-chain alpha-carboxyacyl-CoA (R13256, EC 6.4.1.-). Catalysed by acetyl-CoA/propionyl-CoA/long-chain acyl-CoA carboxylase, biotin carboxylase, biotin carboxyl carrier protein: BW730_09505; propionyl-CoA/long-chain acyl-CoA carboxylase carboxyl transferase subunit: BW730_09465.
Apo-[acyl-carrier protein] => Acyl-carrier protein. CoA + Apo-[acyl-carrier protein] <=> Adenosine 3',5'-bisphosphate + Acyl-carrier protein (R01625, EC 2.7.8.7). Catalysed by holo-[acyl-carrier protein] synthase: BW730_10145.

Other genes on the map
BW730_04740: acyl carrier protein [K02078]

The pathway described above: Mycolic acid biosynthesis - Tessaracoccus aquimaris
KEGG pathway tes00074
Class: Metabolism > Lipid metabolism
